L-homocysteine biosynthesis in Ophiocordyceps camponoti-floridani

Class: Amino-acid biosynthesis. Proteins placed by automatic annotation (unreviewed entries).

Sub-pathway: L-homocysteine from S-adenosyl-L-homocysteine
Step 1 of 1: adenosylhomocysteinase (EC 3.13.2.1). Genes: GQ602_006399 (A0A8H4VBS5)
  S-adenosyl-L-homocysteine + H2O = L-homocysteine + adenosine [RHEA:21708]
